Organism: Galdieria sulphuraria
Source: MapMan bin assignment (Mercator4 X4, Ensembl Plants 39)

Genes assigned to this bin (1):
- Gasu_24220 (Zn-dependent peptidase)

MapMan bin: Protein modification > peptide maturation > mitochondrion > PreP organellar peptidasome
Identifier: 18.14.2.5
Parent bin: Protein modification > peptide maturation > mitochondrion
